Biotin biosynthesis in Methylobacterium symbioticum

Class: Cofactor biosynthesis. Proteins placed by automatic annotation (unreviewed entries).

Sub-pathway: 7,8-diaminononanoate from 8-amino-7-oxononanoate (SAM route)
Step 1 of 1: adenosylmethionine--8-amino-7-oxononanoate transaminase (EC 2.6.1.62). Genes: bioA (MET9862_03693, A0A509EFY0)
  (8S)-8-amino-7-oxononanoate + S-adenosyl-L-methionine = S-adenosyl-4-methylsulfanyl-2-oxobutanoate + (7R,8S)-7,8-diammoniononanoate [RHEA:16861]

Sub-pathway: biotin from 7,8-diaminononanoate
Step 1 of 2: dethiobiotin synthase (EC 6.3.3.3). Genes: bioD (MET9862_02090, A0A509EBH7)
  (7R,8S)-7,8-diammoniononanoate + CO2 + ATP = (4R,5S)-dethiobiotin + ADP + phosphate + 3 H(+) [RHEA:15805]
Step 2 of 2: biotin synthase (EC 2.8.1.6). Genes: bioB (MET9862_03335, A0A509EH03)
  (4R,5S)-dethiobiotin + (sulfur carrier)-SH + 2 reduced [2Fe-2S]-[ferredoxin] + 2 S-adenosyl-L-methionine = (sulfur carrier)-H + biotin + 2 5'-deoxyadenosine + 2 L-methionine + 2 oxidized [2Fe-2S]-[ferredoxin] [RHEA:22060]
